AGORA2 Microbacterium paraoxydans 77MFTsu3 2: Unassigned
Organism: Microbacterium paraoxydans 77MFTsu3 2
5 reactions and 5 genes.
Reactions are grouped by the subsystem they have in other AGORA2 strains.

1. Propanoate:CoA ligase (AMP-forming) irreversible
   ATP + H+ + Propionate → Propinol adenylate + Diphosphate  (cytoplasm)
   Genes: g.29982.CDS.1689 or g.29982.CDS.1263

2. Propinol Adenylate:Coa Ligase (AMP-Forming) Ec:6.2.1.17 Ec:6.2.1.1
   Propinol adenylate + CoA ⇌ AMP + H+ + Propanoyl-CoA  (cytoplasm)
   Genes: g.29982.CDS.1689 or g.29982.CDS.1263

3. ATP:(R)-Glycerate 3-Phosphotransferase Ec:2.7.1.31
   ATP + D-glycerate → 3-Phospho-D-glycerate + ADP + H+  (cytoplasm)
   Genes: g.29982.CDS.2335 or g.29982.CDS.1504

4. Isocitrate:NADP+ Oxidoreductase (Decarboxylating) Ec:1.1.1.42
   Isocitrate + NADP+ ⇌ oxalatosuccinate(3-) + H+ + NADPH  (cytoplasm)
   Genes: g.29982.CDS.3056

5. Oxalosuccinate:NADP+ Oxidoreductase (Decarboxylating) Ec:1.1.1.42
   oxalatosuccinate(3-) + H+ → 2-Oxoglutarate + CO2  (cytoplasm)
   Genes: g.29982.CDS.3056